# Carbohydrate metabolism > starch metabolism > degradation > maltose metabolism

Organism: Triticum aestivum
Source: MapMan bin assignment (PLAZA 5.0)

Carbohydrate metabolism > starch metabolism > degradation > maltose metabolism > cytosolic glucanotransferase (DPE2) (3):
LOC123043822, LOC123051688, LOC123187605

Carbohydrate metabolism > starch metabolism > degradation > maltose metabolism > cytosolic alpha-glucan phosphorylase (6):
LOC123062617, LOC123071431, LOC123071433, LOC123079772, LOC123079774, LOC542862

Identifier: 3.2.3.5
Parent bin: Carbohydrate metabolism > starch metabolism > degradation
Child terms with annotated genes: Carbohydrate metabolism > starch metabolism > degradation > maltose metabolism > cytosolic glucanotransferase (DPE2) (3); Carbohydrate metabolism > starch metabolism > degradation > maltose metabolism > cytosolic alpha-glucan phosphorylase (6)
